Tryptophan metabolism - Campylobacter porcelli
KEGG pathway camy00380
Organism: Campylobacter porcelli (Prokaryotes > Bacteria > Campylobacterota > Campylobacter)
The steps and any description are KEGG's general ones. This genome's genes are matched to them by orthology.
Class: Metabolism > Amino acid metabolism

Reactions
3-Hydroxyanthranilate => Cinnavalininate. 2 3-Hydroxyanthranilate + 4 Oxygen <=> Cinnavalininate + 2 Superoxide + 2 Hydrogen peroxide + 2 H+ (R02670, EC 1.11.1.6). Catalysed by catalase: katA (CSUIS_0823).
3-Indoleacetonitrile => Indole-3-acetate. 3-Indoleacetonitrile + 2 H2O <=> Indole-3-acetate + Ammonia (R03093, EC 3.5.5.1). Catalysed by nitrilase: CSUIS_1157.
